One subsystem of EMBL GEMs Clostridium bornimense type strain M2 40, a genome-scale metabolic model of Clostridium bornimense type strain M2 40: 16 reactions and 17 genes.
The model file names no subsystems; reactions are grouped by the subsystem or pathway that their identifiers have in BiGG, VMH, KEGG or MetaCyc, so a group may be only a fragment of its pathway.

1. Homoserine O trans acetylase, EC 2.3.1.31
   Acetyl-CoA + L-Homoserine ⇌ Coenzyme A + O Acetyl L homoserine  (cytosol)
   Genes: WP_044036289.1 or WP_044038630.1

2. O acetylhomoserine  thiol  lyase, EC 2.5.1.49
   Hydrogen sulfide + O Acetyl L homoserine → Acetate + H+ + L-Homocysteine  (cytosol)
   Genes: WP_044035918.1 or WP_044038630.1

3. Cystathionine beta synthase, EC 4.2.1.22
   L-Homocysteine + L-Serine → L-Cystathionine + H2O  (cytosol)
   Genes: WP_044037507.1

4. Cystathionine g lyase, EC 4.4.1.1
   L-Cystathionine + H2O → 2-Oxobutanoate + L-Cysteine + Ammonium  (cytosol)
   Genes: WP_044035916.1

5. O-succinylhomoserine lyase (L-cysteine), EC 2.5.1.48
   L-Cysteine + O-Succinyl-L-homoserine → L-Cystathionine + H+ + Succinate  (cytosol)
   Genes: WP_044038630.1

6. Homocysteine S-methyltransferase, EC 2.1.1.10
   S-Adenosyl-L-methionine + L-Homocysteine → S-Adenosyl-L-homocysteine + H+ + L-Methionine  (cytosol)
   Genes: WP_044039009.1

7. S-adenosylhomocysteine nucleosidase, EC 3.2.2.9
   S-Adenosyl-L-homocysteine + H2O → Adenine + S-Ribosyl-L-homocysteine  (cytosol)
   Genes: WP_044038088.1

8. S-ribosylhomocysteine cleavage enzyme, EC 4.4.1.21
   S-Ribosyl-L-homocysteine → 4,5-dihydroxy-2,3-pentanedione + L-Homocysteine  (cytosol)
   Genes: WP_044038932.1

9. 4,5-dihydroxy-2,3-pentanedione cyclization (spontaneous)
   4,5-dihydroxy-2,3-pentanedione → H2O + 4-hydroxy-5-methyl-3(2H)-furanone  (cytosol)
   Genes: none (spontaneous)

10. Methionine synthase, EC 2.1.1.13
   5-Methyltetrahydrofolate + L-Homocysteine → H+ + L-Methionine + 5,6,7,8-Tetrahydrofolate  (cytosol)
   Genes: WP_044039535.1 or WP_044040156.1 or (WP_044039009.1 and WP_044040156.1)

11. Methionine adenosyltransferase, EC 2.5.1.6
   ATP + H2O + L-Methionine → S-Adenosyl-L-methionine + Phosphate + Diphosphate  (cytosol)
   Genes: WP_044036331.1 or WP_044036418.1 or WP_044037698.1 or WP_044039189.1 or WP_084485462.1

12. Cytosine 5 methyltransferase, EC 2.1.1.37
   S-Adenosyl-L-methionine + Cytosine ⇌ S-Adenosyl-L-homocysteine + H+ + 5-Methylcytosine  (cytosol)
   Genes: WP_044036762.1

13. Methionine g lyase, EC 4.4.1.11
   H2O + L-Methionine → 2-Oxobutanoate + Ammonium + Methanethiol  (cytosol)
   Genes: WP_044036690.1

14. METS, EC 2.1.1.13
   5-Methyltetrahydrofolate + L-Homocysteine → L-Methionine + 5,6,7,8-Tetrahydrofolate  (cytosol)
   Genes: WP_044039535.1 or WP_044040156.1

15. Homoserine O-succinyltransferase, EC 2.3.1.46
   L-Homoserine + Succinyl-CoA → Coenzyme A + O-Succinyl-L-homoserine  (cytosol)
   Genes: WP_044036289.1

16. O-succinylhomoserine lyase (H2S), EC 2.5.1.48
   Hydrogen sulfide + O-Succinyl-L-homoserine → H+ + L-Homocysteine + Succinate  (cytosol)
   Genes: WP_044038630.1

Genes: WP_044038088.1, WP_044035918.1, WP_044038630.1, WP_044035916.1, WP_044037507.1, WP_044036762.1, WP_044039009.1, WP_044036289.1, WP_044036331.1, WP_044036418.1, WP_044037698.1, WP_044039189.1, WP_084485462.1, WP_044036690.1, WP_044039535.1, WP_044040156.1, WP_044038932.1

Subsystem: Methionine Metabolism